Tetrahydrofolate biosynthesis in Syncephalastrum racemosum

Class: Cofactor biosynthesis. Proteins placed by automatic annotation (unreviewed entries).

Sub-pathway: 4-aminobenzoate from chorismate
Step 1 of 2: aminodeoxychorismate synthase (EC 2.6.1.85). Genes: BCR43DRAFT_555409 (A0A1X2HVJ8)
  chorismate + L-glutamine = 4-amino-4-deoxychorismate + L-glutamate [RHEA:11672]

Sub-pathway: 7,8-dihydrofolate from 2-amino-4-hydroxy-6-hydroxymethyl-7,8-dihydropteridine diphosphate and 4-aminobenzoate
Step 1 of 2: dihydropteroate synthase (EC 2.5.1.15); 2-amino-4-hydroxy-6-hydroxymethyldihydropteridine diphosphokinase (EC 2.7.6.3); dihydroneopterin aldolase (EC 4.1.2.25). Genes: BCR43DRAFT_490316 (A0A1X2HFT1)
  (7,8-dihydropterin-6-yl)methyl diphosphate + 4-aminobenzoate = 7,8-dihydropteroate + diphosphate [RHEA:19949]
  6-hydroxymethyl-7,8-dihydropterin + ATP = (7,8-dihydropterin-6-yl)methyl diphosphate + AMP + H(+) [RHEA:11412]
  7,8-dihydroneopterin = 6-hydroxymethyl-7,8-dihydropterin + glycolaldehyde [RHEA:10540]

Not placed at a step:
Other members. Genes: BCR43DRAFT_486883 (A0A1X2HPX9)
